Protein homeostasis > ubiquitin-proteasome system > membrane-associated protein degradation > ER-associated protein degradation (ERAD) > substrate processing > E4 multiubiquitination enzyme (UFD2)
Solanum lycopersicum, MapMan bin assignment (MapMan store resource 539)

Identifier: 19.2.4.2.3.1
Parent bin: Protein homeostasis > ubiquitin-proteasome system > membrane-associated protein degradation > ER-associated protein degradation (ERAD) > substrate processing

Genes assigned to this bin (2):
- Solyc02g088550
- Solyc06g074770
